Isoprenoid biosynthesis in Chakrabartyella piscis BP5G

Genome GCF_030067835.1 (Clostridia); 10 of 18 orthologous groups present.

- GpsA, Glycerol-3-phosphate dehydrogenase (COG0240; EC 1.1.1.94): MJY40_RS02505 (WP_317855508.1, 329 aa), MJY40_RS05160 (WP_317855981.1, 405 aa)
  (1) sn-glycerol 3-phosphate + NAD(+) = dihydroxyacetone phosphate + NADH + H(+). (2) sn-glycerol 3-phosphate + NADP(+) = dihydroxyacetone phosphate + NADPH + H(+)
- DAK1, Dihydroxyacetone kinase (COG2376; EC 2.7.1.29;EC 2.7.1.121): MJY40_RS04725 (WP_317855895.1, 206 aa), MJY40_RS04730 (WP_317855896.1, 332 aa)
  dihydroxyacetone + ATP = dihydroxyacetone phosphate + ADP + H(+); dihydroxyacetone + phosphoenolpyruvate = dihydroxyacetone phosphate + pyruvate
- GldA, Glycerol dehydrogenase (COG0371; EC 1.1.1.6): MJY40_RS01115 (WP_317856388.1, 365 aa)
  glycerol + NAD(+) = dihydroxyacetone + NADH + H(+)
- Dxr, 1-deoxy-D-xylulose 5-phosphate reductoisomerase (COG0743; EC 1.1.1.267): MJY40_RS12475 (WP_317854534.1, 384 aa)
  2-C-methyl-D-erythritol 4-phosphate + NADP(+) = 1-deoxy-D-xylulose 5-phosphate + NADPH + H(+)
- IspA, Geranylgeranyl pyrophosphate synthase (COG0142; EC 2.5.1.10): MJY40_RS07475 (WP_317856361.1, 294 aa)
  isopentenyl diphosphate + (2E)-geranyl diphosphate = (2E,6E)-farnesyl diphosphate + diphosphate
- IspD, 2-C-methyl-D-erythritol 4-phosphate cytidylyltransferase (COG1211; EC 2.7.7.60): MJY40_RS09535 (WP_317854012.1, 232 aa)
  2-C-methyl-D-erythritol 4-phosphate + CTP + H(+) = 4-CDP-2-C-methyl-D-erythritol + diphosphate
- IspE, 4-diphosphocytidyl-2-C-methyl-D-erythritol 2-phosphate synthase (COG1947; EC 2.7.1.148): MJY40_RS09020 (WP_317853915.1, 288 aa)
  4-CDP-2-C-methyl-D-erythritol + ATP = 4-CDP-2-C-methyl-D-erythritol 2-phosphate + ADP + H(+)
- IspF, 2-C-methyl-D-erythritol 2,4-cyclodiphosphate synthase (COG0245; EC 4.6.1.12): MJY40_RS03080 (WP_317855612.1, 157 aa)
  4-CDP-2-C-methyl-D-erythritol 2-phosphate = 2-C-methyl-D-erythritol 2,4-cyclic diphosphate + CMP
- IspG, 4-hydroxy-3-methylbut-2-enyl diphosphate synthase IspG/GcpE (COG0821; EC 1.17.7.1;EC 1.17.7.3): MJY40_RS12465 (WP_317854532.1, 349 aa)
  (2E)-4-hydroxy-3-methylbut-2-enyl diphosphate + 2 oxidized [2Fe-2S]-[ferredoxin] + H2O = 2-C-methyl-D-erythritol 2,4-cyclic diphosphate + 2 reduced [2Fe-2S]-[ferredoxin] + H(+); (2E)-4-hydroxy-3-methylbut-2-enyl diphosphate + oxidized [flavodoxin] + H2O + 2 H(+) = 2-C-methyl-D-erythritol 2,4-cyclic diphosphate + reduced [flavodoxin]
- IspH, 4-Hydroxy-3-methylbut-2-enyl diphosphate reductase IspH (COG0761; EC 1.17.7.4): MJY40_RS08745 (WP_317853862.1, 660 aa)
  (1) isopentenyl diphosphate + 2 oxidized [2Fe-2S]-[ferredoxin] + H2O = (2E)-4-hydroxy-3-methylbut-2-enyl diphosphate + 2 reduced [2Fe-2S]-[ferredoxin] + 2 H(+). (2) dimethylallyl diphosphate + 2 oxidized [2Fe-2S]-[ferredoxin] + H2O = (2E)-4-hydroxy-3-methylbut-2-enyl diphosphate + 2 reduced [2Fe-2S]-[ferredoxin] + 2 H(+)
Not found in this genome: GlpA (COG0578), PksG (COG3425), HMG1 (COG1257), ERG12 (COG1577), ERG8 (COG3890), MVD1 (COG3407), Idi (COG1443), LldD (COG1304)
